Transport, extracellular in Streptococcus salivarius ERR2221359
Subsystem of AGORA2 Streptococcus salivarius ERR2221359, a genome-scale metabolic model of Streptococcus salivarius ERR2221359, version 2.01. It holds 132 reactions and 91 genes.

1. 4-aminobenzoic acid transport via proton symport
   4-Aminobenzoate [extracellular space] + H+ [extracellular space] -> 4-Aminobenzoate [cytosol] + H+ [cytosol]

2. Acetaldehyde Reversible Transport
   Acetaldehyde [extracellular space] <-> Acetaldehyde [cytosol]

3. N-acetylglucosamine transport via proton symport irreversible
   N-acetyl-D-glucosamine [extracellular space] + H+ [extracellular space] -> N-acetyl-D-glucosamine [cytosol] + H+ [cytosol]

4. N-Acetyl-D-glucosamine transport via PEP:Pyr PTS, EC 2.7.1.69
   N-acetyl-D-glucosamine [extracellular space] + Phosphoenolpyruvate [cytosol] -> N-acetyl-D-glucosamine 6-phosphate(2-) [cytosol] + Pyruvate [cytosol]
   Genes: unknown genes and ERR2221359.contigs.RAST.CDS.1446

5. R acetoin diffusion
   (R)-Acetoin [extracellular space] <-> (R)-Acetoin [cytosol]

6. acetate transporter
   Acetate [extracellular space] <-> Acetate [cytosol]

7. adenine transport in via proton symport
   Adenine [extracellular space] + H+ [extracellular space] -> Adenine [cytosol] + H+ [cytosol]

8. Adenosylcobalamin transport via ABC system
   Adenosylcobalamin [extracellular space] + ATP [cytosol] + H2O [cytosol] -> Adenosylcobalamin [cytosol] + ADP [cytosol] + H+ [cytosol] + phosphate [cytosol]
   Genes: ERR2221359.contigs.RAST.CDS.1546 and ERR2221359.contigs.RAST.CDS.1545 and ERR2221359.contigs.RAST.CDS.1544

9. L-alanyl-L-aspartate transport via ABC system
   L-alanyl-L-aspartate [extracellular space] + ATP [cytosol] + H2O [cytosol] -> ADP [cytosol] + L-alanyl-L-aspartate [cytosol] + H+ [cytosol] + phosphate [cytosol]
   Genes: ERR2221359.contigs.RAST.CDS.1867 or ERR2221359.contigs.RAST.CDS.1869 or ERR2221359.contigs.RAST.CDS.1868 or (ERR2221359.contigs.RAST.CDS.1352 or ERR2221359.contigs.RAST.CDS.1871 or ERR2221359.contigs.RAST.CDS.1872)

10. L-alanyl-L-glutamine transport via ABC system
   L-alanyl-L-glutamine [extracellular space] + ATP [cytosol] + H2O [cytosol] -> ADP [cytosol] + L-alanyl-L-glutamine [cytosol] + H+ [cytosol] + phosphate [cytosol]
   Genes: ERR2221359.contigs.RAST.CDS.1867 or ERR2221359.contigs.RAST.CDS.1869 or ERR2221359.contigs.RAST.CDS.1868 or (ERR2221359.contigs.RAST.CDS.1352 or ERR2221359.contigs.RAST.CDS.1871 or ERR2221359.contigs.RAST.CDS.1872)

11. L-alanyl-L-glutamate transport via ABC system
   L-alanyl-L-glutamate [extracellular space] + ATP [cytosol] + H2O [cytosol] -> ADP [cytosol] + L-alanyl-L-glutamate [cytosol] + H+ [cytosol] + phosphate [cytosol]
   Genes: ERR2221359.contigs.RAST.CDS.1867 or ERR2221359.contigs.RAST.CDS.1869 or ERR2221359.contigs.RAST.CDS.1868 or (ERR2221359.contigs.RAST.CDS.1352 or ERR2221359.contigs.RAST.CDS.1871 or ERR2221359.contigs.RAST.CDS.1872)

12. L-alanylglycine transport via ABC system
   L-alanylglycine [extracellular space] + ATP [cytosol] + H2O [cytosol] -> ADP [cytosol] + L-alanylglycine [cytosol] + H+ [cytosol] + phosphate [cytosol]
   Genes: ERR2221359.contigs.RAST.CDS.1867 or ERR2221359.contigs.RAST.CDS.1869 or ERR2221359.contigs.RAST.CDS.1868 or (ERR2221359.contigs.RAST.CDS.1871 or ERR2221359.contigs.RAST.CDS.1352 or ERR2221359.contigs.RAST.CDS.1872)

13. L-alanyl-L-histidine transport via ABC system
   L-alanyl-L-histidine [extracellular space] + ATP [cytosol] + H2O [cytosol] -> ADP [cytosol] + L-alanyl-L-histidine [cytosol] + H+ [cytosol] + phosphate [cytosol]
   Genes: ERR2221359.contigs.RAST.CDS.1867 or ERR2221359.contigs.RAST.CDS.1869 or ERR2221359.contigs.RAST.CDS.1868 or (ERR2221359.contigs.RAST.CDS.1872 or ERR2221359.contigs.RAST.CDS.1871 or ERR2221359.contigs.RAST.CDS.1352)

14. L-alanyl-L-leucine transport via ABC system
   L-alanyl-L-leucine [extracellular space] + ATP [cytosol] + H2O [cytosol] -> ADP [cytosol] + L-alanyl-L-leucine [cytosol] + H+ [cytosol] + phosphate [cytosol]
   Genes: ERR2221359.contigs.RAST.CDS.1867 or ERR2221359.contigs.RAST.CDS.1869 or ERR2221359.contigs.RAST.CDS.1868 or (ERR2221359.contigs.RAST.CDS.1872 or ERR2221359.contigs.RAST.CDS.1352 or ERR2221359.contigs.RAST.CDS.1871)

15. L-alanyl-L-threonine transport via ABC system
   L-alanyl-L-threonine [extracellular space] + ATP [cytosol] + H2O [cytosol] -> ADP [cytosol] + L-alanyl-L-threonine [cytosol] + H+ [cytosol] + phosphate [cytosol]
   Genes: ERR2221359.contigs.RAST.CDS.1867 or ERR2221359.contigs.RAST.CDS.1869 or ERR2221359.contigs.RAST.CDS.1868 or (ERR2221359.contigs.RAST.CDS.1872 or ERR2221359.contigs.RAST.CDS.1352 or ERR2221359.contigs.RAST.CDS.1871)

16. L-Alanine Reversible Transport via Proton Symport
   L-alanine [extracellular space] + H+ [extracellular space] <-> L-alanine [cytosol] + H+ [cytosol]

17. arbutin transport via PEP:Pyr PTS
   Arbutin [extracellular space] + Phosphoenolpyruvate [cytosol] -> Arbutin 6-phosphate [cytosol] + Pyruvate [cytosol]
   Genes: ERR2221359.contigs.RAST.CDS.1446 and unknown gene and (ERR2221359.contigs.RAST.CDS.1203 or ERR2221359.contigs.RAST.CDS.1204) and (ERR2221359.contigs.RAST.CDS.1203 or ERR2221359.contigs.RAST.CDS.1204) and (ERR2221359.contigs.RAST.CDS.1204 or ERR2221359.contigs.RAST.CDS.1203)

18. L-arabinose transport via ABC system, EC 3.6.3.17
   L-arabinose [extracellular space] + ATP [cytosol] + H2O [cytosol] -> ADP [cytosol] + L-arabinose [cytosol] + H+ [cytosol] + phosphate [cytosol]
   Genes: ERR2221359.contigs.RAST.CDS.896

19. L-arganine reversible transport via proton symport
   L-arginine [extracellular space] + H+ [extracellular space] <-> L-arginine [cytosol] + H+ [cytosol]

20. arsenobetaine transport in via proton symport
   Arsenobetaine [extracellular space] + H+ [extracellular space] <-> Arsenobetaine [cytosol] + H+ [cytosol]
   Genes: ERR2221359.contigs.RAST.CDS.2 or ERR2221359.contigs.RAST.CDS.1 or ERR2221359.contigs.RAST.CDS.7

21. L-asparagine reversible transport via proton symport
   L-asparagine [extracellular space] + H+ [extracellular space] <-> L-asparagine [cytosol] + H+ [cytosol]

22. L-aspartate reversible transport via proton symport
   L-aspartate [extracellular space] + H+ [extracellular space] <-> L-aspartate [cytosol] + H+ [cytosol]

23. Biotin transport via ABC system
   ATP [cytosol] + Biotin [extracellular space] + H2O [cytosol] -> ADP [cytosol] + Biotin [cytosol] + H+ [cytosol] + phosphate [cytosol]
   Genes: ERR2221359.contigs.RAST.CDS.1502

24. Benzamide transport via proton symport
   Benzamide [extracellular space] + H+ [extracellular space] <-> Benzamide [cytosol] + H+ [cytosol]

25. beta-glucuronidase reaction product export Benzoate
   benzoate [cytosol] -> benzoate [extracellular space]

26. Calcium transport via proton antiport, irreversible
   calcium(2+) [extracellular space] + H+ [cytosol] -> calcium(2+) [cytosol] + H+ [extracellular space]

27. Cob(1)alamin transport via ABC system, EC 3.6.3.33
   ATP [cytosol] + Cob(I)alamin [extracellular space] + H2O [cytosol] -> ADP [cytosol] + Cob(I)alamin [cytosol] + H+ [cytosol] + phosphate [cytosol]
   Genes: ERR2221359.contigs.RAST.CDS.1545 and ERR2221359.contigs.RAST.CDS.1544 and ERR2221359.contigs.RAST.CDS.1546 and unknown gene

28. Cob(II)alamin transport via ABC system
   ATP [cytosol] + Cob(II)alamin [extracellular space] + H2O [cytosol] -> ADP [cytosol] + Cob(II)alamin [cytosol] + H+ [cytosol] + phosphate [cytosol]
   Genes: ERR2221359.contigs.RAST.CDS.1544 and ERR2221359.contigs.RAST.CDS.1545 and ERR2221359.contigs.RAST.CDS.1546

29. cadmium transport out via ABC system, EC 3.6.3.3, 3.6.3.46
   ATP [cytosol] + Cadmium [cytosol] + H2O [cytosol] -> ADP [cytosol] + Cadmium [extracellular space] + H+ [cytosol] + phosphate [cytosol]
   Genes: ERR2221359.contigs.RAST.CDS.1573

30. cadmium transport out via antiport, reversible
   Cadmium [cytosol] + H+ [extracellular space] + potassium [extracellular space] <-> Cadmium [extracellular space] + H+ [cytosol] + potassium [cytosol]
   Genes: ERR2221359.contigs.RAST.CDS.951

31. potassium transport via uniport reversible (facilitated diffusion)
   potassium [extracellular space] <-> potassium [cytosol]

32. potassium proton antiporter irreversible
   H+ [extracellular space] + potassium [cytosol] -> H+ [cytosol] + potassium [extracellular space]
   Genes: (ERR2221359.contigs.RAST.CDS.1050 or ERR2221359.contigs.RAST.CDS.1070) or (ERR2221359.contigs.RAST.CDS.1069 or ERR2221359.contigs.RAST.CDS.1051)

33. Zinc transport out via antiport
   H+ [extracellular space] + potassium [extracellular space] + Zinc [cytosol] <-> H+ [cytosol] + potassium [cytosol] + Zinc [extracellular space]
   Genes: ERR2221359.contigs.RAST.CDS.951

34. zinc transport via ABC system, EC 3.6.3.5
   ATP [cytosol] + H2O [cytosol] + Zinc [extracellular space] -> ADP [cytosol] + H+ [cytosol] + phosphate [cytosol] + Zinc [cytosol]
   Genes: ERR2221359.contigs.RAST.CDS.455 and (ERR2221359.contigs.RAST.CDS.454 or ERR2221359.contigs.RAST.CDS.1009) and unknown gene

35. cellobiose transport via PEPPyr PTS
   cellobiose [extracellular space] + Phosphoenolpyruvate [cytosol] -> 6-Phospho-beta-D-glucosyl-(1,4)-D-glucose [cytosol] + Pyruvate [cytosol]
   Genes: ((ERR2221359.contigs.RAST.CDS.1760 or ERR2221359.contigs.RAST.CDS.774) and ERR2221359.contigs.RAST.CDS.776) or ERR2221359.contigs.RAST.CDS.778

36. L-cysteinylglycine transport via ABC system
   ATP [cytosol] + L-cysteinylglycine [extracellular space] + H2O [cytosol] -> ADP [cytosol] + L-cysteinylglycine [cytosol] + H+ [cytosol] + phosphate [cytosol]
   Genes: ERR2221359.contigs.RAST.CDS.1867 or ERR2221359.contigs.RAST.CDS.1869 or ERR2221359.contigs.RAST.CDS.1868 or (ERR2221359.contigs.RAST.CDS.1872 or ERR2221359.contigs.RAST.CDS.1871 or ERR2221359.contigs.RAST.CDS.1352)

37. CO2 Transporter via Diffusion
   CO2 [extracellular space] <-> CO2 [cytosol]

38. cobalt transport in/out via permease (no H+)
   Co2+ [cytosol] <-> Co2+ [extracellular space]
   Genes: ERR2221359.contigs.RAST.CDS.177 or ERR2221359.contigs.RAST.CDS.711

39. L-cysteine transport via ABC system, EC 3.6.3.21
   ATP [cytosol] + L-cysteine [extracellular space] + H2O [cytosol] -> ADP [cytosol] + L-cysteine [cytosol] + H+ [cytosol] + phosphate [cytosol]
   Genes: ERR2221359.contigs.RAST.CDS.810 or ERR2221359.contigs.RAST.CDS.1059

40. diacetyl transport out via proton antiport
   Diacetyl [cytosol] + H+ [extracellular space] -> Diacetyl [extracellular space] + H+ [cytosol]

41. M-diaminopimelic acid ABC transport
   meso-2,6-Diaminoheptanedioate [extracellular space] + ATP [cytosol] + H2O [cytosol] -> meso-2,6-Diaminoheptanedioate [cytosol] + ADP [cytosol] + H+ [cytosol] + phosphate [cytosol]

42. ethanol reversible transport via proton symport
   Ethanol [extracellular space] + H+ [extracellular space] <-> Ethanol [cytosol] + H+ [cytosol]

43. iron (II) transport via ABC system
   ATP [cytosol] + Fe2+ [extracellular space] + H2O [cytosol] -> ADP [cytosol] + Fe2+ [cytosol] + H+ [cytosol] + phosphate [cytosol]
   Genes: ERR2221359.contigs.RAST.CDS.1620

44. iron (III) transport via ABC system, EC 3.6.3.30
   ATP [cytosol] + Fe3+ [extracellular space] + H2O [cytosol] -> ADP [cytosol] + Fe3+ [cytosol] + H+ [cytosol] + phosphate [cytosol]

45. iron III transport
   Fe3+ [extracellular space] -> Fe3+ [cytosol]
   Genes: ERR2221359.contigs.RAST.CDS.891 and ERR2221359.contigs.RAST.CDS.892

46. Folate Transport via Proton Symport
   Folate [extracellular space] + H+ [extracellular space] <-> Folate [cytosol] + H+ [cytosol]

47. formate transport via diffusion
   Formate [extracellular space] <-> Formate [cytosol]

48. D-fructose transport via PEP:Pyr PTS
   D-Fructose [extracellular space] + Phosphoenolpyruvate [cytosol] -> D-Fructose 1-phosphate [cytosol] + Pyruvate [cytosol]
   Genes: unknown gene and ERR2221359.contigs.RAST.CDS.600 and ERR2221359.contigs.RAST.CDS.600 and ERR2221359.contigs.RAST.CDS.600 and ERR2221359.contigs.RAST.CDS.1446

49. Galactitol transport via PEP:Pyr PTS
   galactitol [extracellular space] + Phosphoenolpyruvate [cytosol] -> Galactitol 1-phosphate [cytosol] + Pyruvate [cytosol]
   Genes: ERR2221359.contigs.RAST.CDS.1446 and unknown genes

50. D-glucosamine transport via PEP:Pyr PTS
   D-Glucosamine [extracellular space] + Phosphoenolpyruvate [cytosol] -> D-Glucosamine 6-phosphate [cytosol] + Pyruvate [cytosol]
   Genes: unknown gene and ERR2221359.contigs.RAST.CDS.1446

51. D-glucose transport via ABC system, EC 3.6.3.17
   ATP [cytosol] + D-glucose [extracellular space] + H2O [cytosol] -> ADP [cytosol] + D-glucose [cytosol] + H+ [cytosol] + phosphate [cytosol]
   Genes: ERR2221359.contigs.RAST.CDS.896

52. D-glucose transport via PEP:Pyr PTS
   D-glucose [extracellular space] + Phosphoenolpyruvate [cytosol] -> D-Glucose 6-phosphate [cytosol] + Pyruvate [cytosol]
   Genes: (ERR2221359.contigs.RAST.CDS.1446 and unknown genes or (ERR2221359.contigs.RAST.CDS.457 and ERR2221359.contigs.RAST.CDS.457)

53. L-glutamine transport via ABC system, EC 3.6.3.21
   ATP [cytosol] + L-glutamine [extracellular space] + H2O [cytosol] -> ADP [cytosol] + L-glutamine [cytosol] + H+ [cytosol] + phosphate [cytosol]
   Genes: (ERR2221359.contigs.RAST.CDS.1922 or ERR2221359.contigs.RAST.CDS.1622) and (ERR2221359.contigs.RAST.CDS.1920 or ERR2221359.contigs.RAST.CDS.1921 or ERR2221359.contigs.RAST.CDS.722) and (ERR2221359.contigs.RAST.CDS.1920 or ERR2221359.contigs.RAST.CDS.1921)

54. L-glutamate transport via proton symport, reversible
   L-glutamate [extracellular space] + H+ [extracellular space] <-> L-glutamate [cytosol] + H+ [cytosol]

55. Glycyl-L-asparagine transport via ABC system
   ATP [cytosol] + Glycyl-L-asparagine [extracellular space] + H2O [cytosol] -> ADP [cytosol] + Glycyl-L-asparagine [cytosol] + H+ [cytosol] + phosphate [cytosol]
   Genes: ERR2221359.contigs.RAST.CDS.1867 or ERR2221359.contigs.RAST.CDS.1869 or ERR2221359.contigs.RAST.CDS.1868 or (ERR2221359.contigs.RAST.CDS.1872 or ERR2221359.contigs.RAST.CDS.1352 or ERR2221359.contigs.RAST.CDS.1871)

56. Glycyl-L-aspartate transport via ABC system
   ATP [cytosol] + Glycyl-L-aspartate [extracellular space] + H2O [cytosol] -> ADP [cytosol] + Glycyl-L-aspartate [cytosol] + H+ [cytosol] + phosphate [cytosol]
   Genes: ERR2221359.contigs.RAST.CDS.1867 or ERR2221359.contigs.RAST.CDS.1869 or ERR2221359.contigs.RAST.CDS.1868 or (ERR2221359.contigs.RAST.CDS.1872 or ERR2221359.contigs.RAST.CDS.1352 or ERR2221359.contigs.RAST.CDS.1871)

57. Glycine betaine transport via ABC system
   ATP [cytosol] + glycine betaine [extracellular space] + H2O [cytosol] -> ADP [cytosol] + glycine betaine [cytosol] + H+ [cytosol] + phosphate [cytosol]
   Genes: ERR2221359.contigs.RAST.CDS.1456 or ERR2221359.contigs.RAST.CDS.1455

58. Glycine betaine transport via proton symport, reversible
   glycine betaine [extracellular space] + H+ [extracellular space] <-> glycine betaine [cytosol] + H+ [cytosol]
   Genes: ERR2221359.contigs.RAST.CDS.2 or ERR2221359.contigs.RAST.CDS.7 or ERR2221359.contigs.RAST.CDS.1

59. Gly-Cys ABC transporter
   ATP [cytosol] + Gly-Cys [extracellular space] + H2O [cytosol] -> ADP [cytosol] + Gly-Cys [cytosol] + H+ [cytosol] + phosphate [cytosol]
   Genes: ERR2221359.contigs.RAST.CDS.1867 or ERR2221359.contigs.RAST.CDS.1869 or ERR2221359.contigs.RAST.CDS.1868 or (ERR2221359.contigs.RAST.CDS.1872 or ERR2221359.contigs.RAST.CDS.1352 or ERR2221359.contigs.RAST.CDS.1871)

60. Glycyl-L-glutamine transport via ABC system
   ATP [cytosol] + Glycyl-L-glutamine [extracellular space] + H2O [cytosol] -> ADP [cytosol] + Glycyl-L-glutamine [cytosol] + H+ [cytosol] + phosphate [cytosol]
   Genes: ERR2221359.contigs.RAST.CDS.1867 or ERR2221359.contigs.RAST.CDS.1869 or ERR2221359.contigs.RAST.CDS.1868 or (ERR2221359.contigs.RAST.CDS.1872 or ERR2221359.contigs.RAST.CDS.1871 or ERR2221359.contigs.RAST.CDS.1352)

61. Glycyl-L-glutamate transport via ABC system
   ATP [cytosol] + Glycyl-L-glutamate [extracellular space] + H2O [cytosol] -> ADP [cytosol] + Glycyl-L-glutamate [cytosol] + H+ [cytosol] + phosphate [cytosol]
   Genes: ERR2221359.contigs.RAST.CDS.1867 or ERR2221359.contigs.RAST.CDS.1869 or ERR2221359.contigs.RAST.CDS.1868 or (ERR2221359.contigs.RAST.CDS.1352 or ERR2221359.contigs.RAST.CDS.1871 or ERR2221359.contigs.RAST.CDS.1872)

62. Transport of Glycylleucine by the Apical Pept1 Amino Acid Transporters
   Glycylleucine [extracellular space] + H+ [extracellular space] -> Glycylleucine [cytosol] + H+ [cytosol]
   Genes: ERR2221359.contigs.RAST.CDS.1867 or ERR2221359.contigs.RAST.CDS.1869 or ERR2221359.contigs.RAST.CDS.1868 or (ERR2221359.contigs.RAST.CDS.1872 or ERR2221359.contigs.RAST.CDS.1871 or ERR2221359.contigs.RAST.CDS.1352)

63. Glycyl-L-methionine transport via ABC system
   ATP [cytosol] + Glycyl-L-methionine [extracellular space] + H2O [cytosol] -> ADP [cytosol] + Glycyl-L-methionine [cytosol] + H+ [cytosol] + phosphate [cytosol]
   Genes: ERR2221359.contigs.RAST.CDS.1867 or ERR2221359.contigs.RAST.CDS.1869 or ERR2221359.contigs.RAST.CDS.1868 or (ERR2221359.contigs.RAST.CDS.1352 or ERR2221359.contigs.RAST.CDS.1871 or ERR2221359.contigs.RAST.CDS.1872)

64. Glycyl-L-phenylalanine transport via ABC system
   ATP [cytosol] + Glycylphenylalanine [extracellular space] + H2O [cytosol] -> ADP [cytosol] + Glycylphenylalanine [cytosol] + H+ [cytosol] + phosphate [cytosol]
   Genes: ERR2221359.contigs.RAST.CDS.1867 or ERR2221359.contigs.RAST.CDS.1869 or ERR2221359.contigs.RAST.CDS.1868 or (ERR2221359.contigs.RAST.CDS.1872 or ERR2221359.contigs.RAST.CDS.1871 or ERR2221359.contigs.RAST.CDS.1352)

65. Glycyl-L-proline transport via ABC system
   ATP [cytosol] + Glycylproline [extracellular space] + H2O [cytosol] -> ADP [cytosol] + Glycylproline [cytosol] + H+ [cytosol] + phosphate [cytosol]
   Genes: ERR2221359.contigs.RAST.CDS.1867 or ERR2221359.contigs.RAST.CDS.1869 or ERR2221359.contigs.RAST.CDS.1868 or (ERR2221359.contigs.RAST.CDS.1872 or ERR2221359.contigs.RAST.CDS.1352 or ERR2221359.contigs.RAST.CDS.1871)

66. Glycyl-L-tyrosine transport via ABC system
   ATP [cytosol] + Glycyl-L-tyrosine [extracellular space] + H2O [cytosol] -> ADP [cytosol] + Glycyl-L-tyrosine [cytosol] + H+ [cytosol] + phosphate [cytosol]
   Genes: ERR2221359.contigs.RAST.CDS.1867 or ERR2221359.contigs.RAST.CDS.1869 or ERR2221359.contigs.RAST.CDS.1868 or (ERR2221359.contigs.RAST.CDS.1872 or ERR2221359.contigs.RAST.CDS.1352 or ERR2221359.contigs.RAST.CDS.1871)

67. Glycine Reversible Transport via Proton Symport
   Glycine [extracellular space] + H+ [extracellular space] <-> Glycine [cytosol] + H+ [cytosol]

68. guanine transport in via proton symport
   Guanine [extracellular space] + H+ [extracellular space] -> Guanine [cytosol] + H+ [cytosol]

69. H2O Transport via Diffusion
   H2O [extracellular space] <-> H2O [cytosol]

70. Heme transport via ABC system, EC 3.6.3.41
   ATP [cytosol] + H2O [cytosol] + Protoheme [extracellular space] -> ADP [cytosol] + H+ [cytosol] + Protoheme [cytosol] + phosphate [cytosol]

71. Mercury (Hg+2) ABC transporter
   ATP [cytosol] + H2O [cytosol] + Hg2+ [cytosol] -> ADP [cytosol] + H+ [cytosol] + Hg2+ [extracellular space] + phosphate [cytosol]
   Genes: ERR2221359.contigs.RAST.CDS.1573

72. L-histidine reversible transport via proton symport
   H+ [extracellular space] + L-histidine [extracellular space] <-> H+ [cytosol] + L-histidine [cytosol]

73. L-isoleucine transport via ABC system
   ATP [cytosol] + H2O [cytosol] + L-isoleucine [extracellular space] -> ADP [cytosol] + H+ [cytosol] + L-isoleucine [cytosol] + phosphate [cytosol]
   Genes: ERR2221359.contigs.RAST.CDS.1117 or ERR2221359.contigs.RAST.CDS.1115 or ERR2221359.contigs.RAST.CDS.1116 or ERR2221359.contigs.RAST.CDS.1114

74. L-isoleucine reversible transport via proton symport
   H+ [extracellular space] + L-isoleucine [extracellular space] <-> H+ [cytosol] + L-isoleucine [cytosol]
   Genes: ERR2221359.contigs.RAST.CDS.1735

75. Transport of Inosine (Diffusion)
   Inosine [extracellular space] <-> Inosine [cytosol]

76. Lactose transport via PEP:Pyr PTS, EC 2.8.3.1
   Lactose [extracellular space] + Phosphoenolpyruvate [cytosol] -> Lactose 6-phosphate [cytosol] + Pyruvate [cytosol]
   Genes: ERR2221359.contigs.RAST.CDS.1279 or ERR2221359.contigs.RAST.CDS.1278 or ERR2221359.contigs.RAST.CDS.1279

77. L-leucine transport via ABC system
   ATP [cytosol] + H2O [cytosol] + L-leucine [extracellular space] -> ADP [cytosol] + H+ [cytosol] + L-leucine [cytosol] + phosphate [cytosol]
   Genes: ERR2221359.contigs.RAST.CDS.1117 or ERR2221359.contigs.RAST.CDS.1115 or ERR2221359.contigs.RAST.CDS.1116 or ERR2221359.contigs.RAST.CDS.1114 or ERR2221359.contigs.RAST.CDS.1113

78. L-leucine reversible transport via proton symport
   H+ [extracellular space] + L-leucine [extracellular space] <-> H+ [cytosol] + L-leucine [cytosol]
   Genes: ERR2221359.contigs.RAST.CDS.1735

79. L-lysine reversible transport via proton symport
   H+ [extracellular space] + L-lysine [extracellular space] <-> H+ [cytosol] + L-lysine [cytosol]

80. L-Lactate Reversible Transport via Proton Symport
   H+ [extracellular space] + L-lactate [extracellular space] <-> H+ [cytosol] + L-lactate [cytosol]

81. maltohexaose transport via ABC system
   ATP [cytosol] + H2O [cytosol] + Maltohexaose [extracellular space] -> ADP [cytosol] + H+ [cytosol] + Maltohexaose [cytosol] + phosphate [cytosol]
   Genes: ERR2221359.contigs.RAST.CDS.898 or ERR2221359.contigs.RAST.CDS.897 or ERR2221359.contigs.RAST.CDS.899

82. Maltotriose transport via ABC system, EC 3.6.3
   ATP [cytosol] + H2O [cytosol] + maltotriose [extracellular space] -> ADP [cytosol] + H+ [cytosol] + maltotriose [cytosol] + phosphate [cytosol]
   Genes: ERR2221359.contigs.RAST.CDS.899 and ERR2221359.contigs.RAST.CDS.898 and ERR2221359.contigs.RAST.CDS.897 and unknown gene

83. maltose transport via ABC system, EC 3.6.3.19
   ATP [cytosol] + H2O [cytosol] + Maltose [extracellular space] -> ADP [cytosol] + H+ [cytosol] + Maltose [cytosol] + phosphate [cytosol]
   Genes: ERR2221359.contigs.RAST.CDS.896 or (ERR2221359.contigs.RAST.CDS.897 and ERR2221359.contigs.RAST.CDS.898 and ERR2221359.contigs.RAST.CDS.899)

84. maltose transport via PEP:Pyr PTS
   Maltose [extracellular space] + Phosphoenolpyruvate [cytosol] -> Maltose 6-phosphate [cytosol] + Pyruvate [cytosol]
   Genes: unknown gene and ERR2221359.contigs.RAST.CDS.457 and ERR2221359.contigs.RAST.CDS.457 and ERR2221359.contigs.RAST.CDS.1446

85. mannose transport via ABC transporter
   ATP [cytosol] + H2O [cytosol] + D-Mannose [extracellular space] -> ADP [cytosol] + H+ [cytosol] + D-Mannose [cytosol] + phosphate [cytosol]

86. D-mannose transport via PEP:Pyr PTS
   D-Mannose [extracellular space] + Phosphoenolpyruvate [cytosol] -> D-Mannose 6-phosphate [cytosol] + Pyruvate [cytosol]
   Genes: (ERR2221359.contigs.RAST.CDS.1082 or ERR2221359.contigs.RAST.CDS.1086) or ((ERR2221359.contigs.RAST.CDS.1084 or ERR2221359.contigs.RAST.CDS.1088) and ERR2221359.contigs.RAST.CDS.1446 and (ERR2221359.contigs.RAST.CDS.1084 or ERR2221359.contigs.RAST.CDS.1088) and unknown gene and (ERR2221359.contigs.RAST.CDS.1083 or ERR2221359.contigs.RAST.CDS.1087))

87. L-methionyl-L-alanine transport via ABC system
   ATP [cytosol] + H2O [cytosol] + L-methionyl-L-alanine [extracellular space] -> ADP [cytosol] + H+ [cytosol] + L-methionyl-L-alanine [cytosol] + phosphate [cytosol]
   Genes: ERR2221359.contigs.RAST.CDS.1867 or ERR2221359.contigs.RAST.CDS.1869 or ERR2221359.contigs.RAST.CDS.1868 or (ERR2221359.contigs.RAST.CDS.1871 or ERR2221359.contigs.RAST.CDS.1352 or ERR2221359.contigs.RAST.CDS.1872)

88. D-methionine transport via ABC system
   ATP [cytosol] + H2O [cytosol] + D-Methionine [extracellular space] -> ADP [cytosol] + H+ [cytosol] + D-Methionine [cytosol] + phosphate [cytosol]
   Genes: unknown gene and ERR2221359.contigs.RAST.CDS.1060 and ERR2221359.contigs.RAST.CDS.1063

89. L-methionine S-oxide transport via ABC system
   ATP [cytosol] + H2O [cytosol] + L-Methionine Sulfoxide [extracellular space] -> ADP [cytosol] + H+ [cytosol] + L-Methionine Sulfoxide [cytosol] + phosphate [cytosol]
   Genes: unknown gene and ERR2221359.contigs.RAST.CDS.1063 and ERR2221359.contigs.RAST.CDS.1060

90. L-methionine R-oxide transport via ABC system
   ATP [cytosol] + H2O [cytosol] + L-methionine-R-sulfoxide [extracellular space] -> ADP [cytosol] + H+ [cytosol] + L-methionine-R-sulfoxide [cytosol] + phosphate [cytosol]
   Genes: ERR2221359.contigs.RAST.CDS.1060 and ERR2221359.contigs.RAST.CDS.1063 and unknown gene

91. L-methionine transport via ABC system
   ATP [cytosol] + H2O [cytosol] + L-methionine [extracellular space] -> ADP [cytosol] + H+ [cytosol] + L-methionine [cytosol] + phosphate [cytosol]
   Genes: ERR2221359.contigs.RAST.CDS.1063 and ERR2221359.contigs.RAST.CDS.1060 and unknown gene

92. Menaquinone secretion (menaquinone 7)
   Menaquinone 7 [extracellular space] -> Menaquinone 7 [cytosol]

93. mannitol transport via PEP:Pyr PTS
   D-Mannitol [extracellular space] + Phosphoenolpyruvate [cytosol] -> D-Mannitol 1-phosphate [cytosol] + Pyruvate [cytosol]
   Genes: ERR2221359.contigs.RAST.CDS.1446 and unknown genes

94. manganese transport via ABC system, EC 3.6.3.35
   ATP [cytosol] + H2O [cytosol] + Mn2+ [extracellular space] -> ADP [cytosol] + H+ [cytosol] + Mn2+ [cytosol] + phosphate [cytosol]
   Genes: ERR2221359.contigs.RAST.CDS.233 and ERR2221359.contigs.RAST.CDS.232 and ERR2221359.contigs.RAST.CDS.231 and unknown gene

95. manganese transport in via proton symport
   H+ [extracellular space] + Mn2+ [extracellular space] -> H+ [cytosol] + Mn2+ [cytosol]
   Genes: ERR2221359.contigs.RAST.CDS.1499

96. Sodium Proton Antiporter (H:Na Is 1:1)
   H+ [extracellular space] + Sodium [cytosol] <-> H+ [cytosol] + Sodium [extracellular space]
   Genes: ERR2221359.contigs.RAST.CDS.799 or (unknown gene and ERR2221359.contigs.RAST.CDS.799)

97. Nicotinamide transport by proton symport reversible
   H+ [cytosol] + Nicotinamide [cytosol] <-> H+ [extracellular space] + Nicotinamide [extracellular space]

98. Transport of Ammonium ion, EC 3.2.1.18
   Ammonium [extracellular space] <-> Ammonium [cytosol]

99. NMN permease
   NMN [extracellular space] -> NMN [cytosol]
   Genes: ERR2221359.contigs.RAST.CDS.955

100. O2 transport in via diffusion
   O2 [extracellular space] -> O2 [cytosol]

101. Lead (Pb+2) ABC transporter
   ATP [cytosol] + H2O [cytosol] + Lead [cytosol] -> ADP [cytosol] + H+ [cytosol] + Lead [extracellular space] + phosphate [cytosol]
   Genes: ERR2221359.contigs.RAST.CDS.1573

102. L-phenylalanine reversible transport via proton symport
   H+ [extracellular space] + L-phenylalanine [extracellular space] <-> H+ [cytosol] + L-phenylalanine [cytosol]

103. phosphate transport via ABC system, EC 3.6.3.27
   ATP [cytosol] + H2O [cytosol] + phosphate [extracellular space] -> ADP [cytosol] + H+ [cytosol] + 2 phosphate [cytosol]
   Genes: ERR2221359.contigs.RAST.CDS.911 and (ERR2221359.contigs.RAST.CDS.908 or ERR2221359.contigs.RAST.CDS.1745 or ERR2221359.contigs.RAST.CDS.909) and ERR2221359.contigs.RAST.CDS.912 and ERR2221359.contigs.RAST.CDS.910

104. PIt7ir
   3 Sodium [extracellular space] + phosphate [extracellular space] -> 3 Sodium [cytosol] + phosphate [cytosol]
   Genes: ERR2221359.contigs.RAST.CDS.380

105. Pantothenate transport via ECF transporter
   ATP [cytosol] + H2O [cytosol] + (R)-Pantothenate [extracellular space] -> ADP [cytosol] + H+ [cytosol] + phosphate [cytosol] + (R)-Pantothenate [cytosol]

106. L-proline transport via ABC system
   ATP [cytosol] + H2O [cytosol] + L-proline [extracellular space] -> ADP [cytosol] + H+ [cytosol] + phosphate [cytosol] + L-proline [cytosol]
   Genes: ERR2221359.contigs.RAST.CDS.1456 or ERR2221359.contigs.RAST.CDS.1455

107. Putrescine-ABC transport, EC 3.6.3.31
   ATP [cytosol] + H2O [cytosol] + Putrescine [extracellular space] -> ADP [cytosol] + H+ [cytosol] + phosphate [cytosol] + Putrescine [cytosol]
   Genes: ERR2221359.contigs.RAST.CDS.1949 and unknown gene and ERR2221359.contigs.RAST.CDS.1948 and unknown genes and ERR2221359.contigs.RAST.CDS.1947 and ERR2221359.contigs.RAST.CDS.1950

108. Pyridoxamine transport via ECF transporter
   ATP [cytosol] + H2O [cytosol] + Pyridoxamine [extracellular space] -> ADP [cytosol] + H+ [cytosol] + phosphate [cytosol] + Pyridoxamine [cytosol]

109. riboflavin transport in via proton symport reversible
   H+ [extracellular space] + Riboflavin [extracellular space] <-> H+ [cytosol] + Riboflavin [cytosol]
   Genes: ERR2221359.contigs.RAST.CDS.1053

110. salicin transport via PEP:Pyr PTS
   Phosphoenolpyruvate [cytosol] + Salicin [extracellular space] -> Pyruvate [cytosol] + Salicin 6-phosphate [cytosol]
   Genes: unknown gene and (ERR2221359.contigs.RAST.CDS.1204 or ERR2221359.contigs.RAST.CDS.1203) and (ERR2221359.contigs.RAST.CDS.1203 or ERR2221359.contigs.RAST.CDS.1204) and (ERR2221359.contigs.RAST.CDS.1204 or ERR2221359.contigs.RAST.CDS.1203) and ERR2221359.contigs.RAST.CDS.1446

111. D sorbitol transport via PEPPyr PTS
   Phosphoenolpyruvate [cytosol] + D-glucitol [extracellular space] -> Pyruvate [cytosol] + D-Sorbitol 6-phosphate [cytosol]
   Genes: unknown genes and ERR2221359.contigs.RAST.CDS.1446 and unknown gene

112. L-serine reversible transport via proton symport
   H+ [extracellular space] + L-serine [extracellular space] <-> H+ [cytosol] + L-serine [cytosol]

113. sulfate transport in via proton symport
   H+ [extracellular space] + sulfate [extracellular space] <-> H+ [cytosol] + sulfate [cytosol]
   Genes: ERR2221359.contigs.RAST.CDS.1516

114. spermidine transport via ABC system, EC 3.6.3.31
   ATP [cytosol] + H2O [cytosol] + Spermidine [extracellular space] -> ADP [cytosol] + H+ [cytosol] + phosphate [cytosol] + Spermidine [cytosol]
   Genes: ERR2221359.contigs.RAST.CDS.1949 and unknown genes and ERR2221359.contigs.RAST.CDS.1948 and ERR2221359.contigs.RAST.CDS.1950 and ERR2221359.contigs.RAST.CDS.1947

115. Succinate transport via diffusion
   Succinate [cytosol] <-> Succinate [extracellular space]

116. sucrose transport via PEP:Pyr PTS, EC 2.7.1.69
   Phosphoenolpyruvate [cytosol] + Sucrose [extracellular space] -> Pyruvate [cytosol] + Sucrose 6-phosphate [cytosol]
   Genes: unknown gene and ERR2221359.contigs.RAST.CDS.163 and ERR2221359.contigs.RAST.CDS.1446 and ERR2221359.contigs.RAST.CDS.163

117. Thiamine Transport in via Proton Antiport
   H+ [cytosol] + Thiamin [extracellular space] <-> H+ [extracellular space] + Thiamin [cytosol]

118. L-threonine reversible transport via proton symport
   H+ [extracellular space] + L-threonine [extracellular space] <-> H+ [cytosol] + L-threonine [cytosol]

119. trehalose transport via PEP:Pyr PTS, EC 2.7.1.69
   Phosphoenolpyruvate [cytosol] + Trehalose [extracellular space] -> Pyruvate [cytosol] + alpha,alpha-Trehalose 6-phosphate [cytosol]
   Genes: ERR2221359.contigs.RAST.CDS.1286 and ERR2221359.contigs.RAST.CDS.1446 and ERR2221359.contigs.RAST.CDS.1286 and unknown gene

120. L-tryptophan reversible transport via proton symport
   H+ [extracellular space] + L-tryptophan [extracellular space] <-> H+ [cytosol] + L-tryptophan [cytosol]

121. L-tyrosine reversible transport via proton symport
   H+ [extracellular space] + L-tyrosine [extracellular space] <-> H+ [cytosol] + L-tyrosine [cytosol]

122. uracil transport in via proton symport
   H+ [extracellular space] + uracil [extracellular space] -> H+ [cytosol] + uracil [cytosol]
   Genes: ERR2221359.contigs.RAST.CDS.401

123. L-valine transport via ABC system
   ATP [cytosol] + H2O [cytosol] + L-valine [extracellular space] -> ADP [cytosol] + H+ [cytosol] + phosphate [cytosol] + L-valine [cytosol]
   Genes: ERR2221359.contigs.RAST.CDS.1117 or ERR2221359.contigs.RAST.CDS.1115 or ERR2221359.contigs.RAST.CDS.1116 or ERR2221359.contigs.RAST.CDS.1114

124. L-valine reversible transport via proton symport
   H+ [extracellular space] + L-valine [extracellular space] <-> H+ [cytosol] + L-valine [cytosol]
   Genes: ERR2221359.contigs.RAST.CDS.1735

125. Major Facilitator(MFS) TCDB:2.A.1.14.6
   Chloride [extracellular space] <-> Chloride [cytosol]
   Genes: ERR2221359.contigs.RAST.CDS.128 or ERR2221359.contigs.RAST.CDS.320

126. 4HBZt2
   H+ [extracellular space] + 4-Hydroxybenzoate [extracellular space] <-> 4-hydroxybenzoate [cytosol] + H+ [cytosol]

127. D-galactose transport via ABC system, EC 3.6.3.17
   ATP [cytosol] + H2O [cytosol] + D-Galactose [extracellular space] -> ADP [cytosol] + D-Galactose [cytosol] + H+ [cytosol] + phosphate [cytosol]

128. Xanthine transport in via proton symport
   H+ [extracellular space] + Xanthine [extracellular space] -> H+ [cytosol] + Xanthine [cytosol]
   Genes: ERR2221359.contigs.RAST.CDS.1729

129. Copper transport via ABC system, EC 3.6.3.4
   ATP [cytosol] + Cu2+ [extracellular space] + H2O [cytosol] -> ADP [cytosol] + Cu2+ [cytosol] + H+ [cytosol] + phosphate [cytosol]
   Genes: ERR2221359.contigs.RAST.CDS.726 or ERR2221359.contigs.RAST.CDS.1573

130. Copper export via ATPase, EC 3.6.3, 3.6.3.4
   ATP [cytosol] + Cu2+ [cytosol] + H2O [cytosol] -> ADP [cytosol] + Cu2+ [extracellular space] + H+ [cytosol] + phosphate [cytosol]
   Genes: ERR2221359.contigs.RAST.CDS.726 or ERR2221359.contigs.RAST.CDS.1573

131. magnesium transport via ABC system, EC 3.6.3.2
   ATP [cytosol] + H2O [cytosol] + magnesium [extracellular space] -> ADP [cytosol] + H+ [cytosol] + magnesium [cytosol] + phosphate [cytosol]

132. magnesium transport in/out via permease (no H+)
   magnesium [cytosol] <-> magnesium [extracellular space]
   Genes: ERR2221359.contigs.RAST.CDS.177 or ERR2221359.contigs.RAST.CDS.711